Organism: Danio rerio

Inferred computationally, by protein orthology, from the curated human pathway; names of forms and residue numbers follow that pathway's proteins.

Steps (the source gives no order):

Reaction 1: ENPP6 hydrolyzes lysophosphatidylcholine
Reaction: H2O [extracellular region] + lysophosphatidylcholine [plasma membrane] → ChoP [extracellular region] + MAG [extracellular region]
Catalysed by: ENPP6 [plasma membrane], glycerophosphocholine cholinephosphodiesterase activity (EC 3.1.4.38)
Where:
  ChoP = phosphocholine
  MAG = monoacylglycerol
References, PMID: 15788404

Reaction 2: GDE1 hydrolyzes GroPIns
Reaction: GroPIns + H2O → Ins + G3P
Location: cytosol
Catalysed by: GDE1 [plasma membrane], glycerophosphoinositol glycerophosphodiesterase activity (EC 3.1.4.44)
Where:
  GroPIns = 1-(sn-glycero-3-O-phosphonato)-1D-myo-inositol
  Ins = myo-inositol
  G3P = sn-glycerol 3-phosphate(2-)
References, PMID: 16472945, 12576545, 10760272

Participating genes (2): enpp6, gde1

These steps make up the pathway: Glycerophospholipid catabolism
Reactome R-DRE-6814848; GO: glycerophospholipid catabolic process (GO:0046475)

Part of: PI Metabolism

References, PMID: 17928589, 24373430